2-deoxy-D-ribose 1-phosphate degradation in Aspergillus eucalypticola CBS 122712

Class: Carbohydrate degradation. Proteins placed by automatic annotation (unreviewed entries).

Sub-pathway: D-glyceraldehyde 3-phosphate and acetaldehyde from 2-deoxy-alpha-D-ribose 1-phosphate
Step 2 of 2: deoxyribose-phosphate aldolase (EC 4.1.2.4). Genes: BO83DRAFT_192693 (A0A317UKK5), BO83DRAFT_381191 (A0A317V277)
  2-deoxy-D-ribose 5-phosphate = D-glyceraldehyde 3-phosphate + acetaldehyde [RHEA:12821]
